One subsystem of Gut microbiome atlas model msp_1577, a genome-scale metabolic model of unclassified Clostridiales 5 (metagenomic species pangenome msp_1577): 3 reactions.
The model file names no subsystems; reactions are grouped by the subsystem or pathway that their identifiers have in BiGG, VMH, KEGG or MetaCyc, so a group may be only a fragment of its pathway.

- L-Lysine <=> L-beta-Lysine in the cytosol. L-Lysine 2,3-aminomutase (EC 5.4.3.2), no gene assigned.
- L-Lysine + H+ => CO2 + Cadaverine in the cytosol. L-Lysine carboxy-lyase (EC 4.1.1.18), no gene assigned.
- Glycine + 4-Trimethylammoniobutanal <=> 3-Hydroxy-N6,N6,N6-trimethyl-L-lysine in the cytosol. 5,10-Methylenetetrahydrofolate:glycine hydroxymethyltransferase (EC 2.1.2.1, 4.1.2.-), no gene assigned.

Subsystem: Lysine degradation